A KEGG organism pathway
Organism: Apilactobacillus bombintestini (Prokaryotes > Bacteria > Bacilli > Apilactobacillus)
The steps and any description are KEGG's general ones. This genome's genes are matched to them by orthology.

[Reactions]
- L-Homoserine => O-Phospho-L-homoserine. ATP + L-Homoserine <=> ADP + O-Phospho-L-homoserine (R01771, EC 2.7.1.39). Catalysed by homoserine kinase: D7I45_05270.
- Glycine <=> L-Serine. 5,10-Methylenetetrahydrofolate + Glycine + H2O <=> Tetrahydrofolate + L-Serine (R00945, EC 2.1.2.1). Catalysed by glycine hydroxymethyltransferase: D7I45_04675, D7I45_06025.
- 3-Phospho-D-glycerate <=> 3-Phosphonooxypyruvate. 3-Phospho-D-glycerate + NAD+ <=> 3-Phosphonooxypyruvate + NADH + H+ (R01513, EC 1.1.1.95). Catalysed by D-3-phosphoglycerate dehydrogenase / 2-oxoglutarate reductase: D7I45_01440.
- 2-Phospho-D-glycerate <=> 3-Phospho-D-glycerate (R01518, EC 5.4.2.11). Catalysed by 2,3-bisphosphoglycerate-dependent phosphoglycerate mutase: D7I45_05240, D7I45_05630.

The pathway described above: Glycine, serine and threonine metabolism - Apilactobacillus bombintestini
KEGG pathway abom00260
Class: Metabolism > Amino acid metabolism
